Amino acid metabolism > biosynthesis > pyruvate family > alanine
Brassica napus, MapMan bin assignment (PLAZA 5.0)

Identifier: 4.1.3.1
Parent bin: Amino acid metabolism > biosynthesis > pyruvate family
Child terms with annotated genes: Amino acid metabolism > biosynthesis > pyruvate family > alanine > alanine aminotransferase (6)

Amino acid metabolism > biosynthesis > pyruvate family > alanine > alanine aminotransferase (6):
A06p13250, A08p30980, A09p60470, C05p15690, C08p17820, C08p43950
